# Secondary metabolism > phenolics > flavonoid biosynthesis > chalcones

Organism: Glycine max
Source: MapMan bin assignment (MapMan store resource 533)

Secondary metabolism > phenolics > flavonoid biosynthesis > chalcones > chalcone synthase activity (20):
CHS1 CHS10 CHS11 CHS13 CHS2 CHS3 CHS3C CHS4B CHS5 CHS6 CHS7 CHS8 CHS9 glyma.08g110400 glyma.08g110700 glyma.08g110900 LOC100799807 LOC100805691 LOC100814625 LOC100819427

Identifier: 9.2.2.2
Parent bin: Secondary metabolism > phenolics > flavonoid biosynthesis
Child terms with annotated genes: Secondary metabolism > phenolics > flavonoid biosynthesis > chalcones > chalcone synthase activity (20)
